Glycolysis in Dicaeum eximium

Class: Carbohydrate degradation. Proteins placed by automatic annotation (unreviewed entries).

Sub-pathway: D-glyceraldehyde 3-phosphate and glycerone phosphate from D-glucose
Step 1 of 4: hexokinase (EC 2.7.1.1); glucokinase (EC 2.7.1.2). Genes: Hk3 (DICEXI_R00175, A0A7K9K508)
  D-glucose + ATP = D-glucose 6-phosphate + ADP + H(+) [RHEA:17825]
  a D-hexose + ATP = a D-hexose 6-phosphate + ADP + H(+) [RHEA:22740]
Step 1 of 4: hexokinase (EC 2.7.1.1); glucokinase (EC 2.7.1.2). Genes: Hk1 (DICEXI_R03094, A0A7K9K4Q9)
  D-glucose + ATP = D-glucose 6-phosphate + ADP + H(+) [RHEA:17825]
  a D-hexose + ATP = a D-hexose 6-phosphate + ADP + H(+) [RHEA:22740]
  D-fructose + ATP = D-fructose 6-phosphate + ADP + H(+) [RHEA:16125]
Step 1 of 4: hexokinase (EC 2.7.1.1); glucokinase (EC 2.7.1.2); mannokinase (EC 2.7.1.7). Genes: Gck (DICEXI_R12707, A0A7K9KDI6)
  D-glucose + ATP = D-glucose 6-phosphate + ADP + H(+) [RHEA:17825]
  a D-hexose + ATP = a D-hexose 6-phosphate + ADP + H(+) [RHEA:22740]
  D-fructose + ATP = D-fructose 6-phosphate + ADP + H(+) [RHEA:16125]
  D-mannose + ATP = D-mannose 6-phosphate + ADP + H(+) [RHEA:11028]
Step 2 of 4: glucose-6-phosphate isomerase (EC 5.3.1.9). Genes: Gpi (DICEXI_R08487, A0A7K9JHV7)
  alpha-D-glucose 6-phosphate = beta-D-fructose 6-phosphate [RHEA:11816]
Step 3 of 4: 6-phosphofructokinase (EC 2.7.1.11). Genes: Pfkm (DICEXI_R02423, A0A7K9JJK1), Pfkl_0 (DICEXI_R13104, A0A7K9JUD8), Pfkp (DICEXI_R14273, A0A7K9KCM7), Pfkl_1 (DICEXI_R03623, A0A7K9KD04)
  beta-D-fructose 6-phosphate + ATP = beta-D-fructose 1,6-bisphosphate + ADP + H(+) [RHEA:16109]
Step 4 of 4: fructose-bisphosphate aldolase (EC 4.1.2.13). Genes: Aldob (DICEXI_R07142, A0A7K9K1G1), Aldoc (DICEXI_R04839, A0A7K9KBM5)
  beta-D-fructose 1,6-bisphosphate = D-glyceraldehyde 3-phosphate + dihydroxyacetone phosphate [RHEA:14729]

Sub-pathway: D-glyceraldehyde 3-phosphate from glycerone phosphate
Step 1 of 1: triose-phosphate isomerase (EC 5.3.1.1); methylglyoxal synthase (EC 4.2.3.3). Genes: Tpi1 (DICEXI_R08117, A0A7K9JTR5)
  D-glyceraldehyde 3-phosphate = dihydroxyacetone phosphate [RHEA:18585]
  dihydroxyacetone phosphate = methylglyoxal + phosphate [RHEA:17937]

Sub-pathway: pyruvate from D-glyceraldehyde 3-phosphate
Step 1 of 5: glyceraldehyde-3-phosphate dehydrogenase (phosphorylating) (EC 1.2.1.12); glyceraldehyde-3-phosphate dehydrogenase (NAD(P)(+)) (phosphorylating) (EC 1.2.1.59). Genes: Gapdh (DICEXI_R09950, A0A7K9KKG6)
  D-glyceraldehyde 3-phosphate + phosphate + NAD(+) = (2R)-3-phospho-glyceroyl phosphate + NADH + H(+) [RHEA:10300]
  S-nitroso-L-cysteinyl-[GAPDH] + L-cysteinyl-[protein] = L-cysteinyl-[GAPDH] + S-nitroso-L-cysteinyl-[protein] [RHEA:66684]
Step 2 of 5: phosphoglycerate kinase (EC 2.7.2.3). Genes: Pgk (DICEXI_R08200, A0A7K9JK15)
  (2R)-3-phosphoglycerate + ATP = (2R)-3-phospho-glyceroyl phosphate + ADP [RHEA:14801]
Step 4 of 5: phosphopyruvate hydratase (EC 4.2.1.11). Genes: Eno4 (DICEXI_R12028, A0A7K9KA15), Eno1 (DICEXI_R08404, A0A7K9KI10)
  (2R)-2-phosphoglycerate = phosphoenolpyruvate + H2O [RHEA:10164]
Step 5 of 5: pyruvate kinase (EC 2.7.1.40). Genes: Pkm (DICEXI_R13728, A0A7K9JWK8)
  pyruvate + ATP = phosphoenolpyruvate + ADP + H(+) [RHEA:18157]

Not placed at a step:
Other members. Genes: Eno2 (DICEXI_R13833, A0A7K9KIH1)
